Organism: Acinetobacter colistiniresistens. Proteins placed by automatic annotation (unreviewed entries).

Sub-pathway: N(2)-acetyl-L-ornithine from L-glutamate
Step 1 of 4: amino-acid N-acetyltransferase (EC 2.3.1.1). Genes: argA (F889_03596, N9QZC8)
  L-glutamate + acetyl-CoA = N-acetyl-L-glutamate + CoA + H(+) [RHEA:24292]
Step 1 of 4: amino-acid N-acetyltransferase (EC 2.3.1.1); glutamate N-acetyltransferase (EC 2.3.1.35). Genes: argJ (F889_01663, N9R6X9)
  L-glutamate + acetyl-CoA = N-acetyl-L-glutamate + CoA + H(+) [RHEA:24292]
  N(2)-acetyl-L-ornithine + L-glutamate = N-acetyl-L-glutamate + L-ornithine [RHEA:15349]
Step 2 of 4: acetylglutamate kinase (EC 2.7.2.8). Genes: argB (F889_01880, N9R634)
  N-acetyl-L-glutamate + ATP = N-acetyl-L-glutamyl 5-phosphate + ADP [RHEA:14629]
Step 3 of 4: N-acetyl-gamma-glutamyl-phosphate reductase (EC 1.2.1.38). Genes: argC (F889_02756, N9R4N7)
  N-acetyl-L-glutamate 5-semialdehyde + phosphate + NADP(+) = N-acetyl-L-glutamyl 5-phosphate + NADPH + H(+) [RHEA:21588]
Step 4 of 4: acetylornithine transaminase (EC 2.6.1.11). Genes: argD (F889_02723, N9PKK9), argD (F889_02032, N9PMM9)
  N(2)-acetyl-L-ornithine + 2-oxoglutarate = N-acetyl-L-glutamate 5-semialdehyde + L-glutamate [RHEA:18049]

Sub-pathway: carbamoyl phosphate from bicarbonate
Step 1 of 1: carbamoyl-phosphate synthase (glutamine-hydrolyzing) (EC 6.3.5.5). Genes: carA (F889_00352, N9PRK4)
  hydrogencarbonate + L-glutamine + 2 ATP + H2O = carbamoyl phosphate + L-glutamate + 2 ADP + phosphate + 2 H(+) [RHEA:18633]
  L-glutamine + H2O = L-glutamate + NH4(+) [RHEA:15889]
Step 1 of 1: carbamoyl-phosphate synthase (glutamine-hydrolyzing) (EC 6.3.5.5); carbamoyl-phosphate synthase (ammonia) (EC 6.3.4.16). Genes: carB (F889_00351, N9PRW9)
  hydrogencarbonate + L-glutamine + 2 ATP + H2O = carbamoyl phosphate + L-glutamate + 2 ADP + phosphate + 2 H(+) [RHEA:18633]
  hydrogencarbonate + NH4(+) + 2 ATP = carbamoyl phosphate + 2 ADP + phosphate + 2 H(+) [RHEA:18029]

Sub-pathway: L-arginine from L-ornithine and carbamoyl phosphate
Step 2 of 3: argininosuccinate synthase (EC 6.3.4.5). Genes: argG (F889_01320, N9PND1)
  L-citrulline + L-aspartate + ATP = 2-(N(omega)-L-arginino)succinate + AMP + diphosphate + H(+) [RHEA:10932]
Step 3 of 3: argininosuccinate lyase (EC 4.3.2.1). Genes: argH (F889_03814, N9PEC6)
  2-(N(omega)-L-arginino)succinate = fumarate + L-arginine [RHEA:24020]

Pathway: L-arginine biosynthesis (amino-acid biosynthesis) in Acinetobacter colistiniresistens.
